A KEGG organism pathway
Organism: Komagataeibacter oboediens (Prokaryotes > Bacteria > Alphaproteobacteria > Komagataeibacter)
Derived from the reference map by orthology, which does not show that the pathway is active here.

[Reaction sequence 1]
1. Acetyl-CoA <=> Acetyl phosphate. Acetyl-CoA + Orthophosphate <=> CoA + Acetyl phosphate (R00230, EC 2.3.1.8). Catalysed by phosphate acetyltransferase: LV478_08480.
2. Acetyl phosphate <=> Acetate. ATP + Acetate <=> ADP + Acetyl phosphate (R00315, EC 2.7.2.1). Catalysed by acetate kinase: LV478_05295.

[Further reactions]
  Taurine => 5-L-Glutamyl-taurine. (5-L-Glutamyl)-peptide + Taurine <=> Peptide + 5-L-Glutamyl-taurine (R01687, EC 2.3.2.2). Catalysed by gamma-glutamyltranspeptidase / glutathione hydrolase: LV478_11260, ggt (LV478_13355), LV478_07985.

This pathway is Taurine and hypotaurine metabolism - Komagataeibacter oboediens.
KEGG pathway koi00430
Class: Metabolism > Metabolism of other amino acids

[Modules complete in this genome]
  Phosphate acetyltransferase-acetate kinase pathway, acetyl-CoA => acetate (M00579)
